MapMan bin: RNA processing > organelle machinery > pre-mRNA splicing > plastidial RNA splicing > splicing factor (CFM3)
Species: Lupinus albus
Database: MapMan bin assignment (PLAZA 5.0)
Identifier: 16.11.4.1.3
Parent bin: RNA processing > organelle machinery > pre-mRNA splicing > plastidial RNA splicing

Genes assigned to this bin (1):
- Lalb_Chr21g0312301
